Pathway: DNA replication - Triplophysa dalaica
KEGG pathway tdw03030
Organism: Triplophysa dalaica (Eukaryotes > Animals > Fishes > Cypriniformes)
Derived from the reference map by orthology, which does not show that the pathway is active here.
Class: Genetic Information Processing > Replication and repair

[Genes]
- mcm5 (130426799): DNA replication licensing factor MCM5 [K02209; EC 5.6.2.3]
- mcm7 (130437787): DNA replication licensing factor MCM7 isoform X1 [K02210; EC 5.6.2.3]
- mcm4 (130413270): DNA replication licensing factor MCM4 [K02212; EC 5.6.2.3]
- pola1 (130413670): LOW QUALITY PROTEIN: DNA polymerase alpha catalytic subunit [K02320; EC 2.7.7.7]
- pola2 (130440171): DNA polymerase alpha subunit B [K02321]
- pole (130420005): DNA polymerase epsilon catalytic subunit A [K02324; EC 2.7.7.7]
- pole2 (130436596): DNA polymerase epsilon subunit 2 [K02325; EC 2.7.7.7]
- pole3 (130420072): DNA polymerase epsilon subunit 3 [K02326; EC 2.7.7.7]
- pold1 (130425721): DNA polymerase delta catalytic subunit [K02327; EC 2.7.7.7]
- pold2 (130406899): DNA polymerase delta subunit 2 [K02328]
- mcm2 (130430020): DNA replication licensing factor MCM2 [K02540; EC 5.6.2.3]
- mcm3 (130434296): DNA replication licensing factor MCM3 [K02541; EC 5.6.2.3]
- mcm3l (130434455): MCM3 minichromosome maintenance deficient 3 (S. cerevisiae), like [K02541; EC 5.6.2.3]
- mcm6l (130417844): MCM6 minichromosome maintenance deficient 6, like isoform X1 [K02542; EC 5.6.2.3]
- mcm6 (130424731): DNA replication licensing factor MCM6 [K02542; EC 5.6.2.3]
- prim1 (130408816): DNA primase small subunit [K02684; EC 2.7.7.102]
- prim2 (130431645): DNA primase large subunit [K02685]
- ssbp1 (130421163): single-stranded DNA-binding protein, mitochondrial [K03111]
- rnaseh1 (130434312): ribonuclease H1 isoform X1 [K03469; EC 3.1.26.4]
- pold3 (130407952): DNA polymerase delta subunit 3 [K03504]
- pold4 (130410489): DNA polymerase delta subunit 4 [K03505]
- pole4 (130409923): DNA polymerase epsilon subunit 4 [K03506; EC 2.7.7.7]
- fen1 (130413113): flap endonuclease 1 [K04799; EC 3.1.-.-]
- 130417960: probable flap endonuclease 1 homolog [K04799; EC 3.1.-.-]
- 130417961: probable flap endonuclease 1 homolog [K04799; EC 3.1.-.-]
- pcna (130412134): proliferating cell nuclear antigen [K04802]
- rpa1 (130429195): replication protein A 70 kDa DNA-binding subunit [K07466]
- rpa2 (130432512): replication protein A 32 kDa subunit [K10739]
- dna2 (130431774): DNA replication ATP-dependent helicase/nuclease DNA2 [K10742; EC 5.6.2.3, 3.1.-.-]
- rnaseh2a (130409771): ribonuclease H2 subunit A [K10743; EC 3.1.26.4]
- rnaseh2b (130427681): ribonuclease H2 subunit B isoform X1 [K10744]
- rnaseh2c (130438298): ribonuclease H2 subunit C isoform X1 [K10745]
- lig1 (130418483): DNA ligase 1 [K10747; EC 6.5.1.1, 6.5.1.6, 6.5.1.7]
- rfc1 (130414098): replication factor C subunit 1 [K10754]
- rfc2 (130408009): replication factor C subunit 2 [K10755]
- rfc4 (130410207): replication factor C subunit 4 [K10755]
- rfc3 (130412008): replication factor C subunit 3 [K10756]
- rfc5 (130419035): replication factor C subunit 5 [K10756]
